Biotin biosynthesis in Protomyces lactucae-debilis

Class: Cofactor biosynthesis. Proteins placed by automatic annotation (unreviewed entries).

Other members. Genes: BCR37DRAFT_155650 (A0A1Y2F0J3), BCR37DRAFT_401622 (A0A1Y2FYE8)
